EMBL GEMs Dyella japonica UNC79MFTsu3 2: Reactions with no subsystem
Organism: Dyella japonica UNC79MFTsu3 2
20 reactions and 10 genes.

1. Cystathionine b synthase
   L-Homocysteine + L-Serine => H2O + L Cystathionine  (cytosol)

2. Cystathionine g lyase
   H2O + L Cystathionine => 2-Oxobutanoate + L-Cysteine + Ammonium  (cytosol)
   Genes: WP_026635551.1

3. SCYSSL
   2 Reduced glutathione + S-Sulfo-L-cysteine <=> L-Cysteine + Oxidized glutathione + H+ + Sulfite  (cytosol)

4. Biomass reaction
   0.000215957 10-Formyltetrahydrofolate + 0.497466 L-Alanine + 0.000215957 S-Adenosyl-L-methionine + 0.286451 L-Arginine + 0.233442 L-Asparagine + 0.233442 L-Aspartate + 52.4155 ATP + 0.00504062 Calcium + 0.00504062 Chloride + 0.000557809 CoA + 9.68419e-05 Co2+ + 0.129292 CTP + 0.000686609 Cu2+ + 0.0886878 L-Cysteine + 0.0253397 DATP + 0.0261638 DCTP + 0.0261638 DGTP + 0.0253397 DTTP + 0.000215957 FAD + 0.00650293 Fe2+ + 0.00756142 Fe3+ + 0.254849 L-Glutamine + 0.254849 L-Glutamate + 0.59329 Glycine + 0.208303 GTP + 47.0666 H2O + 0.0917461 L-Histidine + 0.281354 L-Isoleucine + 0.189029 Potassium + 0.436303 L-Leucine + 0.332324 L-Lysine + 0.148832 L-Methionine + 0.00840103 Magnesium + 0.000215957 5,10-Methylenetetrahydrofolate + 0.000669178 Mn2+ + 9.68419e-05 Menaquinol 8 + 0.00177318 NAD+ + 0.000432883 NADP+ + 0.179414 L-Phenylalanine + 0.214074 L-Proline + 0.000215957 Pyridoxal 5'-phosphate + 0.000215957 Riboflavin + 0.208977 L-Serine + 0.004201 Sulfate + 0.000215957 5,6,7,8-Tetrahydrofolate + 0.000215957 Thiamine diphosphate + 0.245675 L-Threonine + 0.0550478 L-Tryptophan + 0.133541 L-Tyrosine + 0.0968419 Undecaprenyl-diphospho-N-acetylmuramoyl-(N-acetylglucosamine)-L-ala-D-glu-meso-2,6-diaminopimeloyl-D-ala-D-ala + 0.139553 UTP + 0.409798 L-Valine + 0.000330231 Zinc => 52.2462 ADP + 52.2462 H+ + 52.242 Phosphate + 0.749462 Diphosphate  (cytosol)

5. 3 hydroxyacyl CoA dehydratase  3 hydroxydodecanoyl CoA
   (S)-3-Hydroxydodecanoyl-CoA <=> H2O + Trans Dodec 2 enoyl CoA  (cytosol)

6. NAD(P)H-flavin oxidoreductase, EC 1.5.1.39
   Reduced FMN + NADP+ => FMN + H+ + NADPH  (cytosol)
   Genes: WP_026633290.1

7. Glutaredoxin reductase, EC 1.8.4.2
   Glutaredoxin (oxidized) + 2 Reduced glutathione => Glutaredoxin (reduced) + Oxidized glutathione  (cytosol)
   Genes: WP_026633449.1 or WP_026636250.1

8. Carboxylic acid dissociation
   H+ + Bicarbonate <=> Carbonic acid  (cytosol)

9. 3 hydroxyacyl CoA dehydrogenase  acetoacetyl CoA
   Acetoacetyl-CoA + H+ + NADH <=> NAD+ + S 3 Hydroxybutyryl CoA  (cytosol)
   Genes: WP_026634328.1

10. 3 hydroxyacyl CoA dehydratase  3 hydroxybutanoyl CoA
   S 3 Hydroxybutyryl CoA <=> Crotonoyl-CoA + H2O  (cytosol)

11. Acetohydroxy acid isomeroreductase, EC 1.1.1.86
   (S)-2-Acetolactate + H+ + NADPH => (R)-2,3-Dihydroxy-3-methylbutanoate + NADP+  (cytosol)
   Genes: WP_035322243.1

12. 3-ketoacyl-CoA thiolase, EC 2.3.1.9
   3-Oxohexanoyl-CoA + CoA => Acetyl-CoA + Butanoyl-CoA  (cytosol)
   Genes: WP_026634615.1 or WP_026636076.1

13. Hydroxymethylglutaryl CoA synthase (ir), EC 2.3.3.10
   Acetoacetyl-CoA + Acetyl-CoA + H2O => CoA + H+ + Hydroxymethylglutaryl CoA  (cytosol)

14. 3-ketoacyl-CoA thiolase, EC 2.3.1.9
   3-Oxooctanoyl-CoA + CoA => Acetyl-CoA + Hexanoyl-CoA (n-C6:0CoA)  (cytosol)
   Genes: WP_026634615.1

15. 3-ketoacyl-CoA thiolase, EC 2.3.1.9
   3-Oxodecanoyl-CoA + CoA => Acetyl-CoA + Octanoyl-CoA (n-C8:0CoA)  (cytosol)
   Genes: WP_026634615.1

16. 3-ketoacyl-CoA thiolase, EC 2.3.1.9
   3-Oxododecanoyl-CoA + CoA => Acetyl-CoA + Decanoyl-CoA (n-C10:0CoA)  (cytosol)
   Genes: WP_026634615.1

17. 3-ketoacyl-CoA thiolase, EC 2.3.1.9
   3-Oxotetradecanoyl-CoA + CoA => Acetyl-CoA + Dodecanoyl-CoA (n-C12:0CoA)  (cytosol)
   Genes: WP_026634615.1

18. 3-ketoacyl-CoA thiolase, EC 2.3.1.9
   3-Oxohexadecanoyl-CoA + CoA => Acetyl-CoA + Tetradecanoyl-CoA (n-C14:0CoA)  (cytosol)
   Genes: WP_026634615.1

19. Succinyldiaminopimelate transaminase, EC 2.6.1.17
   L-Glutamate + N-Succinyl-2-L-amino-6-oxoheptanedioate => 2-Oxoglutarate + N-Succinyl-LL-2,6-diaminoheptanedioate  (cytosol)
   Genes: WP_026634880.1

20. Xylose isomerase, EC 5.3.1.5
   D-Fructose => D-Glucose  (cytosol)
   Genes: WP_026634818.1

Genes: WP_026635551.1, WP_026633290.1, WP_026633449.1, WP_026636250.1, WP_026634328.1, WP_035322243.1, WP_026634615.1, WP_026636076.1, WP_026634880.1, WP_026634818.1